L-isoleucine biosynthesis in Juglans regia

Class: Amino-acid biosynthesis. Proteins placed by automatic annotation (unreviewed entries).

Sub-pathway: 2-oxobutanoate from L-threonine
Step 1 of 1: threonine ammonia-lyase (EC 4.3.1.19). Genes: LOC108985026 (A0A2I4DZX9), LOC109008462 (A0A2I4GJN5)
  L-threonine = 2-oxobutanoate + NH4(+) [RHEA:22108]

Sub-pathway: L-isoleucine from 2-oxobutanoate
Step 1 of 4: acetolactate synthase (EC 2.2.1.6). Genes: LOC108996161 (A0A2I4F775)
  2 pyruvate + H(+) = (2S)-2-acetolactate + CO2 [RHEA:25249]
Step 2 of 4: ketol-acid reductoisomerase (NADP(+)) (EC 1.1.1.86); ketol-acid reductoisomerase [NAD(P)(+)] (EC 1.1.1.383). Genes: LOC108982864 (A0A2I4DRV1), LOC109004440 (A0A2I4G3T7), LOC109005769 (A0A2I4G8Y8)
  (2R)-2,3-dihydroxy-3-methylbutanoate + NADP(+) = (2S)-2-acetolactate + NADPH + H(+) [RHEA:22068]
  (2R,3R)-2,3-dihydroxy-3-methylpentanoate + NADP(+) = (S)-2-ethyl-2-hydroxy-3-oxobutanoate + NADPH + H(+) [RHEA:13493]
Step 3 of 4: dihydroxy-acid dehydratase (EC 4.2.1.9). Genes: LOC108995890 (A0A2I4F622)
  (2R)-2,3-dihydroxy-3-methylbutanoate = 3-methyl-2-oxobutanoate + H2O [RHEA:24809]
  (2R,3R)-2,3-dihydroxy-3-methylpentanoate = (S)-3-methyl-2-oxopentanoate + H2O [RHEA:27694]

Not placed at a step:
Other members. Genes: LOC108991601 (A0A2I4EPY8), LOC109013645 (A0A2I4H5B9), LOC109018841 (A0A2I4HK86), LOC108991598 (A0A6P9EKB4)
